Acarbose and validamycin biosynthesis - Pseudoduganella umbonata
KEGG pathway mum00525
Organism: Pseudoduganella umbonata (Prokaryotes > Bacteria > Betaproteobacteria > Pseudoduganella)
Derived from the reference map by orthology, which does not show that the pathway is active here.
Class: Metabolism > Biosynthesis of other secondary metabolites

[Reactions]
* D-Glucose 1-phosphate => dTDP-glucose. dTTP + D-Glucose 1-phosphate <=> Diphosphate + dTDP-glucose (R02328, EC 2.7.7.24). Catalysed by glucose-1-phosphate thymidylyltransferase: rfbA (FCL38_28240).
* dTDP-glucose => dTDP-4-oxo-6-deoxy-D-glucose. dTDP-glucose <=> dTDP-4-oxo-6-deoxy-D-glucose + H2O (R06513, EC 4.2.1.46). Catalysed by dTDP-glucose 4,6-dehydratase: rfbB (FCL38_28245).
